# TMEM37
Organism: Homo sapiens
Evidence: text mining, prediction, high-throughput screens or automatic expansion of pathway diagrams; not curated as such by hand
Identifier: Q8WXS4
Protein name: Voltage-dependent calcium channel gamma-like subunit

Text-mined or predicted regulation:
Transcription factors without a cited paper, each regulates transcription of TMEM37: BACH1 [HOCOMOCO, ReMap, DoRothEA confidence C]; CCNT2, CEBPB, FOS, FOSL1, GATA2, HDAC2, JUN, JUNB, MAX, MYC, REST, SPI1, TAL1 [ENCODE-distal]; CEBPA [ARACNe-GTEx, PAZAR, DoRothEA confidence D]; CTCF, EGR1 [ENCODE-distal, PAZAR, DoRothEA confidence D]; EBF1, EP300, MAFF, MAFK, RXRA [ENCODE-proximal]; ETV4, NR2F6, SOX13 [ReMap, DoRothEA confidence D]; FOXA1 [ENCODE-proximal, PAZAR, DoRothEA confidence D]; HNF4A [ENCODE-proximal, PAZAR, ReMap, DoRothEA confidence B]; HNF4G [ARACNe-GTEx, ENCODE-proximal, ReMap, DoRothEA confidence C]; JUND [ENCODE-distal, ENCODE-proximal]; STAT1, TFAP2C, VDR, ZNF263 [PAZAR, DoRothEA confidence D]